Protein homeostasis > protein quality control > ribosome-associated chaperone activities > co-chaperone (ZRF)
Trochodendron aralioides, MapMan bin assignment (PLAZA 5.0)

Identifier: 19.1.2.3
Parent bin: Protein homeostasis > protein quality control > ribosome-associated chaperone activities

Genes assigned to this bin (2):
- TAR629G0471
- TAR629G0600
